Carbohydrate metabolism > fermentation > acetic acid biosynthesis
Ananas comosus, MapMan bin assignment (PLAZA 5.0)

Identifier: 3.11.1
Parent bin: Carbohydrate metabolism > fermentation
Child terms with annotated genes: Carbohydrate metabolism > fermentation > acetic acid biosynthesis > pyruvate decarboxylase (PDC) (2); Carbohydrate metabolism > fermentation > acetic acid biosynthesis > alcohol dehydrogenase (ADH) (4); Carbohydrate metabolism > fermentation > acetic acid biosynthesis > aldehyde dehydrogenase (ALDH2B) (1)

Carbohydrate metabolism > fermentation > acetic acid biosynthesis > pyruvate decarboxylase (PDC) (2):
Aco001580, Aco012481

Carbohydrate metabolism > fermentation > acetic acid biosynthesis > alcohol dehydrogenase (ADH) (4):
Aco027720, Aco006905, Aco007945, LOC109723297

Carbohydrate metabolism > fermentation > acetic acid biosynthesis > aldehyde dehydrogenase (ALDH2B) (1):
- LOC109711737 (aldehyde dehydrogenase family 2 member B7, mitochondrial-like)
